# Fatty acid degradation - Entomospira culicis
KEGG pathway ecul00071
Organism: Entomospira culicis (Prokaryotes > Bacteria > Spirochaetota > Entomospira)
Genes are placed on KEGG's reference pathway by orthology. The organism may not use every step.
Only part of this genome's gene assignments is listed here.
Class: Metabolism > Lipid metabolism

Reactions:
  3-Oxohexanoyl-CoA <=> Butanoyl-CoA + Acetyl-CoA. Acetyl-CoA + Butanoyl-CoA <=> CoA + 3-Oxohexanoyl-CoA (R01177, EC 2.3.1.9). Catalysed by acetyl-CoA C-acetyltransferase: PVA46_04165.
  Acetoacetyl-CoA <=> Acetyl-CoA. 2 Acetyl-CoA <=> CoA + Acetoacetyl-CoA (R00238, EC 2.3.1.9). Catalysed by acetyl-CoA C-acetyltransferase: PVA46_04165.
